Dimethylallyl diphosphate biosynthesis in Desulfotomaculum nigrificans CO-1-SRB

Class: Isoprenoid biosynthesis. Proteins placed by automatic annotation (unreviewed entries).

Sub-pathway: dimethylallyl diphosphate from (2E)-4-hydroxy-3-methylbutenyl diphosphate
Step 1 of 1: 4-hydroxy-3-methylbut-2-enyl diphosphate reductase (EC 1.17.7.4). Genes: ispH (Desca_2014, F6B981)
  dimethylallyl diphosphate + 2 oxidized [2Fe-2S]-[ferredoxin] + H2O = (2E)-4-hydroxy-3-methylbut-2-enyl diphosphate + 2 reduced [2Fe-2S]-[ferredoxin] + 2 H(+) [RHEA:24825]
  isopentenyl diphosphate + 2 oxidized [2Fe-2S]-[ferredoxin] + H2O = (2E)-4-hydroxy-3-methylbut-2-enyl diphosphate + 2 reduced [2Fe-2S]-[ferredoxin] + 2 H(+) [RHEA:24488]
